Organism: Homo sapiens

Components:
- ABL1 (Tyrosine-protein kinase ABL1, UniProt P00519)
- MAP3K3 (Mitogen-activated protein kinase kinase kinase 3, UniProt Q99759)
- MAP3K2 (Mitogen-activated protein kinase kinase kinase 2, UniProt Q9Y2U5)

hu.MAP: huMAP3_08523.1
Evidence: machine learning method evidence used in automatic assertion (ECO:0008004)

Complex: Predicted complex ABL1-MAP3K2-MAP3K3
Complex Portal accession: CPX-20158